Gut microbiome atlas model msp_0217: Glycerophospholipid metabolism
Organism: Bacteroides ndongoniae (metagenomic species pangenome msp_0217)
11 reactions.
The model file names no subsystems; reactions are grouped by the subsystem or pathway that their identifiers have in BiGG, VMH, KEGG or MetaCyc, so a group may be only a fragment of its pathway.

reaction | equation | compartment | EC | gene rule | PMID
rxn00611: sn-Glycerol-3-phosphate:NAD+ 2-oxidoreductase | NADH + H+ + Glycerone-phosphate => NAD + Glycerol-3-phosphate | cytosol | 1.1.1.8, 1.1.1.94, 1.1.1.261 | - | -
rxn00612: sn-Glycerol-3-phosphate:NADP+ 2-oxidoreductase | NADPH + H+ + Glycerone-phosphate => NADP + Glycerol-3-phosphate | cytosol | 1.1.1.261, 1.1.1.94 | - | -
rxn00758: sn-Glycero-3-phosphocholine glycerophosphohydrolase | H2O + Glycerophosphocholine => Glycerol-3-phosphate + Choline | cytosol | 3.1.4.2, 3.1.4.46 | - | -
rxn01073: sn-Glycero-3-phosphoethanolamine glycerophosphohydrolase | H2O + Glycerophosphoethanolamine => Glycerol-3-phosphate + Aminoethanol | cytosol | 3.1.4.2, 3.1.4.46 | - | -
rxn05964: Phosphatidylcholine cholinephosphohydrolase | H2O + Lecithin => Phosphocholine + 1,2-Diacyl-sn-glycerol | cytosol | 3.1.4.3 | - | -
rxn06079: Phosphatidylglycerol cholinephosphohydrolase | H2O + Phosphatidylglycerol => Glycerol-3-phosphate + 1,2-Diacyl-sn-glycerol | cytosol | 3.1.4.3 | - | -
rxn06090: Phsophatidyl-L-serine carboxy-lyase | H+ + ps_BS => CO2 + Phosphatidylethanolamine | cytosol | 4.1.1.65 | - | -
rxn06087: Phosphatidylethanolamine cholinephosphohydrolase | H2O + H+ + Phosphatidylethanolamine => Phosphoethanolamine + 1,2-Diacyl-sn-glycerol | cytosol | 3.1.4.3 | - | -
rxn07267: cardiolipin synthase | 2 Phosphatidylglycerol <=> Glycerol + Cardiolipin | cytosol | 2.7.8.- | - | -
rxn06041: CDPdiacylglycerol phosphatidylhydrolase | H2O + CDP-diacylglycerol => CMP + 1,2-diacyl-sn-glycerol 3-phosphate | cytosol | 3.6.1.26 | - | -
rxn06043: CTP:phosphatidate cytidyltransferase | CTP + 1,2-diacyl-sn-glycerol 3-phosphate <=> PPi + CDP-diacylglycerol | cytosol | 2.7.7.41 | - | -